Gut microbiome atlas model msp_0413: Arginine and proline metabolism
Organism: unclassified Phascolarctobacterium (metagenomic species pangenome msp_0413)
27 reactions.
The model file names no subsystems; reactions are grouped by the subsystem or pathway that their identifiers have in BiGG, VMH, KEGG or MetaCyc, so a group may be only a fragment of its pathway.

reaction | equation | compartment | EC | gene rule | PMID
L-Arginine carboxy-lyase | L-Arginine + H+ -> CO2 + Agmatine | cytosol | 4.1.1.19 | - | -
N2-Acetyl-L-ornithine amidohydrolase | H2O + N-Acetylornithine -> Acetate + Ornithine | cytosol | 3.5.1.14, 3.5.1.16 | - | -
L-Ornithine carboxy-lyase | Ornithine + H+ -> CO2 + Putrescine | cytosol | 4.1.1.17 | - | -
Acetyl-CoA:alkane-alpha,omega-diamine N-acetyltransferase | Acetyl-CoA + Putrescine -> CoA + H+ + N-Acetylputrescine | cytosol | 2.3.1.57 | - | -
putrescine:2-oxoglutarate aminotransferase | 2-Oxoglutarate + Putrescine <-> L-Glutamate + 4-Aminobutanal | cytosol | 2.6.1.29, 2.6.1.82 | - | -
ATP:L-glutamate 5-phosphotransferase | ATP + L-Glutamate + H+ <-> ADP + L-Glutamyl 5-phosphate | cytosol | 2.7.2.11 | - | -
L-Glutamate-5-semialdehyde:NADP+ 5-oxidoreductase (phosphorylationg) | NADP + Phosphate + L-Glutamate5-semialdehyde <-> NADPH + L-Glutamyl 5-phosphate | cytosol | 1.2.1.41 | - | -
Acetyl-CoA:L-glutamate N-acetyltransferase | Acetyl-CoA + L-Glutamate -> CoA + H+ + N-Acetyl-L-glutamate | cytosol | 2.3.1.1 | - | -
N2-Acetyl-L-ornithine:L-glutamate N-acetyltransferase | L-Glutamate + N-Acetylornithine <-> Ornithine + N-Acetyl-L-glutamate | cytosol | 2.3.1.35 | - | -
Carbamoyl-phosphate:L-ornithine carbamoyltransferase | Ornithine + Carbamoylphosphate -> Phosphate + 2 H+ + Citrulline | cytosol | 2.1.3.3 | - | -
ATP:N-acetyl-L-glutamate 5-phosphotransferase | ATP + H+ + N-Acetyl-L-glutamate <-> ADP + n-acetylglutamyl-phosphate | cytosol | 2.7.2.8 | - | -
N-Acetyl-L-glutamate-5-semialdehyde:NADP+ 5-oxidoreductase | NADP + Phosphate + 2-Acetamido-5-oxopentanoate <-> NADPH + n-acetylglutamyl-phosphate | cytosol | 1.2.1.38 | - | -
N2-Acetyl-L-ornithine:2-oxoglutarate aminotransferase | 2-Oxoglutarate + N-Acetylornithine <-> L-Glutamate + 2-Acetamido-5-oxopentanoate | cytosol | 2.6.1.11 | - | -
4-Aminobutyraldehyde:NAD+ oxidoreductase | H2O + NADP + 4-Aminobutanal -> NADPH + 2 H+ + GABA | cytosol | 1.2.1.3 | - | -
4-aminobutanal:NAD+ 1-oxidoreductase | H2O + NAD + 4-Aminobutanal -> NADH + 2 H+ + GABA | cytosol | 1.2.1.19, 1.2.1.3 | - | -
N-Carbamoylputrescine amidohydrolase | H2O + 2 H+ + N-Carbamoylputrescine -> CO2 + NH3 + Putrescine | cytosol | 3.5.1.53 | - | -
L-Proline:NAD+ 5-oxidoreductase | NAD + L-Proline <-> NADH + H+ + 1-Pyrroline-5-carboxylate | cytosol | 1.5.1.2 | - | -
L-Proline:NADP+ 5-oxidoreductase | NADP + L-Proline <-> NADPH + H+ + 1-Pyrroline-5-carboxylate | cytosol | 1.5.1.2 | - | -
Creatinine amidohydrolase | H2O + Creatinine -> Creatine | cytosol | 3.5.2.10 | - | -
1-Pyrroline-4-hydroxy-2-carboxylate aminohydrolase (decyclizing) | NH3 + 2,5-Dioxopentanoate -> H2O + H+ + 1-Pyrroline-4-hydroxy-2-carboxylate | cytosol | 3.5.4.22 | - | -
Creatinine iminohydrolase | H2O + H+ + Creatinine -> NH3 + N-Methylhydantoin | cytosol | 3.5.4.21 | - | -
N-Methylimidazolidine-2,4-dione amidohydrolase (ATP-hydrolysing) | 2 H2O + ATP + N-Methylhydantoin -> ADP + Phosphate + 2 H+ + N-Carbamoylsarcosine | cytosol | 3.5.2.14 | - | -
4-Guanidinobutanamide amidohydrolase | H2O + 4-Guanidinobutanamide -> NH3 + 4-Guanidinobutanoate | cytosol | 3.5.1.4 | - | -
trans-4-Hydroxy-L-proline:NAD+ 5-oxidoreductase | NAD + trans-4-Hydroxy-L-proline <-> NADH + H+ + 3-Hydroxy-L-1-pyrroline-5-carboxylate | cytosol | 1.5.1.2, 1.5.1.12 | - | -
trans-4-Hydroxy-L-proline:NADP+ 5-oxidoreductase | NADP + trans-4-Hydroxy-L-proline <-> NADPH + H+ + 3-Hydroxy-L-1-pyrroline-5-carboxylate | cytosol | 1.5.1.2, 1.5.1.12 | - | -
N4-Acetylaminobutanal:NAD+ oxidoreductase | H2O + NAD + N4-Acetylaminobutanal -> NADH + 2 H+ + 4-Acetamidobutanoate | cytosol | 1.2.1.3 | - | -
D-Aspartate:2-oxoglutarate aminotransferase | D-Aspartate + 4-Hydroxy-2-oxoglutarate <-> Oxaloacetate + 4-Hydroxy-L-glutamate | cytosol | 2.6.1.21 | - | -